A KEGG organism pathway
Organism: Rickettsia slovaca D-CWPP (Prokaryotes > Bacteria > Alphaproteobacteria > Rickettsia)
Projected from a reference pathway through KEGG orthologs, so not all of it need apply to this organism.

Genes
- rpoB (MC3_01045): DNA-directed RNA polymerase subunit beta [K03043; EC 2.7.7.6]
- MC3_01050: DNA-directed RNA polymerase subunit beta' [K03046; EC 2.7.7.6]
- MC3_05485: DNA-directed RNA polymerase subunit alpha [K03040; EC 2.7.7.6]
- rpoZ (MC3_04940): DNA-directed RNA polymerase subunit omega [K03060; EC 2.7.7.6]

The pathway described above: RNA polymerase - Rickettsia slovaca D-CWPP
KEGG pathway rsw03020
Class: Genetic Information Processing > Transcription
